Organism: Agrobacterium tumefaciens. Proteins placed by automatic annotation (unreviewed entries).

Sub-pathway: D-ribose 5-phosphate from beta-D-ribopyranose
Step 2 of 2: ribokinase (EC 2.7.1.15). Genes: rbsK (RU07_03645, A0A0D0JFT5), rbsK (RU07_16595, A0A0D0JY07)
  D-ribose + ATP = D-ribose 5-phosphate + ADP + H(+) [RHEA:13697]

Pathway: D-ribose degradation (carbohydrate metabolism) in Agrobacterium tumefaciens.
